RNA processing > RNA modification > pseudouridylation > tRNA pseudouridine synthase (Pus10)
Trochodendron aralioides, MapMan bin assignment (PLAZA 5.0)

Identifier: 16.5.3.5
Parent bin: RNA processing > RNA modification > pseudouridylation

Genes assigned to this bin (1):
- TAR381G0423
